Organism: Pigmentiphaga H8, genome GCF_003854895.1 (Betaproteobacteria); 9 of 9 orthologous groups of one pathway present.

- LpxA, Acyl-[acyl carrier protein]--UDP-N-acetylglucosamine O-acyltransferase (COG1043; EC 2.3.1.129): EGT29_RS14815 (WP_124689710.1, 262 aa)
- LpxC, UDP-3-O-acyl-N-acetylglucosamine deacetylase (COG0774; EC 3.5.1.108): EGT29_RS23330 (WP_124691229.1, 307 aa)
- LpxD, UDP-3-O-[3-hydroxymyristoyl] glucosamine N-acyltransferase (COG1044; EC 2.3.1.191): EGT29_RS04950 (WP_124687972.1, 209 aa), EGT29_RS14825 (WP_124689711.1, 372 aa)
- LpxB, Lipid A disaccharide synthetase (COG0763; EC 2.4.1.182): EGT29_RS14810 (WP_124692368.1, 374 aa)
- LpxK, Tetraacyldisaccharide-1-P 4'-kinase (Lipid A 4'-kinase) (COG1663; EC 2.7.1.130): EGT29_RS18455 (WP_124690348.1, 347 aa)
- KdsA, 3-deoxy-D-manno-octulosonic acid (KDO) 8-phosphate synthase (COG2877; EC 2.5.1.55): EGT29_RS11180 (WP_124689062.1, 295 aa)
- KdsB, CMP-2-keto-3-deoxyoctulosonic acid synthetase (COG1212; EC 2.7.7.38): EGT29_RS18465 (WP_124690350.1, 258 aa)
- KdtA, 3-deoxy-D-manno-octulosonic-acid transferase (COG1519; EC 2.4.99.12;EC 2.4.99.13): EGT29_RS05050 (WP_124687988.1, 439 aa)
- LpxP, Palmitoleoyl-ACP: Kdo2-lipid-IV acyltransferase (COG1560; EC 2.3.1.242): EGT29_RS25310 (WP_124691586.1, 281 aa)

Pathway or system: Lipid A biosynthesis.
